Purine salvage in Thermostichus lividus PCC 6715

Genome GCF_002754935.1 (Cyanobacteriota); 3 of 5 orthologous groups present.

- XapA, Purine nucleoside phosphorylase (COG0005; EC 2.4.2.1): BRW62_RS09520 (WP_099799233.1, 291 aa)
  (1) a purine D-ribonucleoside + phosphate = a purine nucleobase + alpha-D-ribose 1-phosphate. (2) a purine 2'-deoxy-D-ribonucleoside + phosphate = a purine nucleobase + 2-deoxy-alpha-D-ribose 1-phosphate
- Apt, Adenine/guanine phosphoribosyltransferases (COG0503; EC 2.4.2.7): BRW62_RS12910 (WP_099799965.1, 170 aa)
  AMP + diphosphate = 5-phospho-alpha-D-ribose 1-diphosphate + adenine
- Hpt1, Hypoxanthine phosphoribosyltransferase (COG2236; EC  2.4.2.8;EC 2.4.2.22): BRW62_RS03085 (WP_237269155.1, 116 aa), BRW62_RS13720 (WP_227517534.1, 53 aa)
  IMP + diphosphate = hypoxanthine + 5-phospho-alpha-D-ribose 1-diphosphate; XMP + diphosphate = xanthine + 5-phospho-alpha-D-ribose 1-diphosphate
Not found in this genome: DeoD (COG0813), HptA (COG0634)
